Organism: Oropetium thomaeum
Source: MapMan bin assignment (PLAZA 5.0)

Genes assigned to this bin (1):
- Ot_Chr2_g15633

MapMan bin: Vesicle trafficking > Golgi-ER retrograde trafficking > vesicle tethering > COG tethering complex > component COG7
Identifier: 22.2.3.1.7
Parent bin: Vesicle trafficking > Golgi-ER retrograde trafficking > vesicle tethering > COG tethering complex
